Taurine and hypotaurine metabolism - Qipengyuania spongiae
KEGG pathway qsp00430
Organism: Qipengyuania spongiae (Prokaryotes > Bacteria > Alphaproteobacteria > Qipengyuania)
Projected from a reference pathway through KEGG orthologs, so not all of it need apply to this organism.
Class: Metabolism > Metabolism of other amino acids

## Reactions
L-Glutamate => 2-Oxoglutarate. L-Glutamate + NAD+ + H2O <=> 2-Oxoglutarate + Ammonia + NADH + H+ (R00243, EC 1.4.1.2). Catalysed by glutamate dehydrogenase: L1F33_02400.
Taurine => Sulfoacetaldehyde. Taurine + H2O + 2 Ferricytochrome c <=> Sulfoacetaldehyde + Ammonia + 2 Ferrocytochrome c + 2 H+ (R01685, EC 1.4.2.-). Catalysed by taurine dehydrogenase small subunit: L1F33_00235.
Taurine => 5-L-Glutamyl-taurine. (5-L-Glutamyl)-peptide + Taurine <=> Peptide + 5-L-Glutamyl-taurine (R01687, EC 2.3.2.2). Catalysed by gamma-glutamyltranspeptidase / glutathione hydrolase: L1F33_02815, L1F33_06985.
L-Alanine <=> Pyruvate. L-Alanine + NAD+ + H2O <=> Pyruvate + Ammonia + NADH + H+ (R00396, EC 1.4.1.1). Catalysed by alanine dehydrogenase: ald (L1F33_02035).
